Organism: Candidatus Nanohalobium constans, genome GCF_009617975.1 (Other_Archaea); 1 of 8 orthologous groups of one pathway present.

- CysH, Phosphoadenylyl sulfate (PAPS) reductase (COG0175; EC 1.8.4.8): LC1Nh_RS06015 (WP_153550798.1, 322 aa)
  [thioredoxin]-disulfide + sulfite + adenosine 3',5'-bisphosphate + 2 H(+) = [thioredoxin]-dithiol + 3'-phosphoadenylyl sulfate
Not found in this genome: CysN (COG2895), MET3 (COG2046), CysC (COG0529), CysJ (COG0369), CysI (COG0155), CysE (COG1045), CysK (COG0031)

Pathway or system: Cysteine biosynthesis.
